L-proline biosynthesis in Fregata magnificens

Class: Amino-acid biosynthesis. Proteins placed by automatic annotation (unreviewed entries).

Sub-pathway: L-proline from L-glutamate 5-semialdehyde
Step 1 of 1: pyrroline-5-carboxylate reductase (EC 1.5.1.2). Genes: Pycr2 (FREMAG_R12579, A0A850WCM2)
  L-proline + NAD(+) = (S)-1-pyrroline-5-carboxylate + NADH + 2 H(+) [RHEA:14105]
  L-proline + NADP(+) = (S)-1-pyrroline-5-carboxylate + NADPH + 2 H(+) [RHEA:14109]
